Organism: Gossypium laxum. Proteins placed by automatic annotation (unreviewed entries).

Sub-pathway: IMP from AMP
Step 1 of 1: AMP deaminase (EC 3.5.4.6). Genes: Golax_012547 (A0A7J8ZNW2)
  AMP + H2O + H(+) = IMP + NH4(+) [RHEA:14777]

Sub-pathway: IMP from hypoxanthine
Step 1 of 1: hypoxanthine phosphoribosyltransferase (EC 2.4.2.8). Genes: Golax_003758 (A0A7J9AI69)
  IMP + diphosphate = hypoxanthine + 5-phospho-alpha-D-ribose 1-diphosphate [RHEA:17973]

Not placed at a step:
Other members. Genes: Golax_012547 (A0A7J8ZNY1), Golax_002471 (A0A7J9AT75)

Pathway: IMP biosynthesis via salvage pathway (purine metabolism) in Gossypium laxum.
